Organism: Brachypodium distachyon
Source: MapMan bin assignment (PLAZA 5.0)

Genes assigned to this bin (3):
- LOC100837271 (putative receptor-like protein kinase At1g80870)
- LOC100844235 (receptor-like serine/threonine-protein kinase At2g45590)
- LOC100846320 (receptor-like serine/threonine-protein kinase At2g45590)

MapMan bin: Protein modification > phosphorylation > TKL protein kinase superfamily > receptor-like protein kinase (RLCK-XI)
Identifier: 18.4.1.41
Parent bin: Protein modification > phosphorylation > TKL protein kinase superfamily
